# Tyrosine metabolism - Metabacillus sediminilitoris
KEGG pathway msem00350
Organism: Metabacillus sediminilitoris (Prokaryotes > Bacteria > Bacilli > Metabacillus)
Projected from a reference pathway through KEGG orthologs, so not all of it need apply to this organism.
Class: Metabolism > Amino acid metabolism

## Homoprotocatechuate degradation, homoprotocatechuate => 2-oxohept-3-enedioate (module M00533, partly present)
1) 3,4-Dihydroxyphenylacetate <=> 2-Hydroxy-5-carboxymethylmuconate semialdehyde. Reaction R03303. No gene is listed for this step.
2) 2-Hydroxy-5-carboxymethylmuconate semialdehyde <=> 5-Carboxymethyl-2-hydroxymuconate. 2-Hydroxy-5-carboxymethylmuconate semialdehyde + NAD+ + H2O <=> 5-Carboxymethyl-2-hydroxymuconate + NADH + H+ (R04418, EC 1.2.1.60). Catalysed by 5-carboxymethyl-2-hydroxymuconic-semialdehyde dehydrogenase: hpaE (GMB29_05740).
3) 5-Carboxymethyl-2-hydroxymuconate <=> 5-Carboxy-2-oxohept-3-enedioate (R04379, EC 5.3.3.10). Catalysed by 5-carboxymethyl-2-hydroxymuconate isomerase: GMB29_05700.
4) 5-Carboxy-2-oxohept-3-enedioate => 2-Hydroxyhepta-2,4-dienedioate. 5-Carboxy-2-oxohept-3-enedioate <=> 2-Hydroxyhepta-2,4-dienedioate + CO2 (R04380, EC 4.1.1.68). Catalysed by 5-oxopent-3-ene-1,2,5-tricarboxylate decarboxylase / 2-hydroxyhepta-2,4-diene-1,7-dioate isomerase: GMB29_05705, GMB29_05710.
5) 2-Hydroxyhepta-2,4-dienedioate <=> 2-Oxohept-3-enedioate. 2-Oxohept-3-enedioate <=> 2-Hydroxyhepta-2,4-dienedioate (R04134, EC 5.3.3.-). Catalysed by 5-oxopent-3-ene-1,2,5-tricarboxylate decarboxylase / 2-hydroxyhepta-2,4-diene-1,7-dioate isomerase: GMB29_05705, GMB29_05710.

## Further reactions
  L-Tyrosine <=> 3-(4-Hydroxyphenyl)pyruvate. L-Tyrosine + 2-Oxoglutarate <=> 3-(4-Hydroxyphenyl)pyruvate + L-Glutamate (R00734, EC 2.6.1.9). Catalysed by histidinol-phosphate aminotransferase: GMB29_16515.
  Tyramine => 4-Hydroxyphenylacetaldehyde. Tyramine + H2O + Oxygen <=> 4-Hydroxyphenylacetaldehyde + Ammonia + Hydrogen peroxide (R02382, EC 1.4.3.4). Catalysed by monoamine oxidase: GMB29_03770.
  2,5-Dihydroxybenzoate => Maleylpyruvate. 2,5-Dihydroxybenzoate + Oxygen <=> Maleylpyruvate (R02656, EC 1.13.11.4). Catalysed by gentisate 1,2-dioxygenase: GMB29_01105.
  4-Hydroxyphenylacetate => 3,4-Dihydroxyphenylacetate. 4-Hydroxyphenylacetate + Oxygen + NADH + H+ <=> 3,4-Dihydroxyphenylacetate + NAD+ + H2O (R02698, EC 1.14.14.9). Catalysed by 4-hydroxyphenylacetate 3-monooxygenase: hpaB (GMB29_05745), GMB29_05780, hpaB (GMB29_22845); anthranilate 3-monooxygenase (FAD) / 4-hydroxyphenylacetate 3-monooxygenase: GMB29_08290.
  4-Hydroxyphenylacetaldehyde => 4-Hydroxyphenylethanol. 4-Hydroxyphenylethanol + NAD+ <=> 4-Hydroxyphenylacetaldehyde + NADH + H+ (R04304, EC 1.1.1.90). Catalysed by aryl-alcohol dehydrogenase: GMB29_12615.
  Succinate semialdehyde => Succinate. Succinate semialdehyde + NAD+ + H2O <=> Succinate + NADH + H+ (R00713, EC 1.2.1.16). Catalysed by succinate-semialdehyde dehydrogenase / glutarate-semialdehyde dehydrogenase: GMB29_07780, GMB29_22745.
  Succinate semialdehyde => Succinate. Succinate semialdehyde + NADP+ + H2O <=> Succinate + NADPH + H+ (R00714, EC 1.2.1.16, 1.2.1.79). Catalysed by succinate-semialdehyde dehydrogenase / glutarate-semialdehyde dehydrogenase: GMB29_07780, GMB29_22745.
  Dopamine => 3,4-Dihydroxyphenylacetaldehyde. Dopamine + H2O + Oxygen <=> 3,4-Dihydroxyphenylacetaldehyde + Ammonia + Hydrogen peroxide (R04300, EC 1.4.3.4). Catalysed by monoamine oxidase: GMB29_03770.
  3-Methoxytyramine => 3-Methoxy-4-hydroxyphenylacetaldehyde. 3-Methoxytyramine + H2O + Oxygen <=> 3-Methoxy-4-hydroxyphenylacetaldehyde + Hydrogen peroxide + Ammonia (R04890, EC 1.4.3.4). Catalysed by monoamine oxidase: GMB29_03770.
  L-Noradrenaline => 3,4-Dihydroxymandelaldehyde. L-Noradrenaline + H2O + Oxygen <=> 3,4-Dihydroxymandelaldehyde + Ammonia + Hydrogen peroxide (R02532, EC 1.4.3.4). Catalysed by monoamine oxidase: GMB29_03770.
  L-Normetanephrine => 3-Methoxy-4-hydroxyphenylglycolaldehyde. L-Normetanephrine + H2O + Oxygen <=> 3-Methoxy-4-hydroxyphenylglycolaldehyde + Ammonia + Hydrogen peroxide (R04893, EC 1.4.3.4). Catalysed by monoamine oxidase: GMB29_03770.
  L-Adrenaline => 3,4-Dihydroxymandelaldehyde. L-Adrenaline + H2O + Oxygen <=> 3,4-Dihydroxymandelaldehyde + Methylamine + Hydrogen peroxide (R02919, EC 1.4.3.4). Catalysed by monoamine oxidase: GMB29_03770.
  L-Metanephrine => 3-Methoxy-4-hydroxyphenylglycolaldehyde. L-Metanephrine + H2O + Oxygen <=> 3-Methoxy-4-hydroxyphenylglycolaldehyde + Hydrogen peroxide + Methylamine (R04894, EC 1.4.3.4). Catalysed by monoamine oxidase: GMB29_03770.
  3-Hydroxyphenylacetate => 3,4-Dihydroxyphenylacetate. 3-Hydroxyphenylacetate + Oxygen + NADH + H+ <=> 3,4-Dihydroxyphenylacetate + NAD+ + H2O (R03299, EC 1.14.14.9). Catalysed by 4-hydroxyphenylacetate 3-monooxygenase: hpaB, GMB29_05780; anthranilate 3-monooxygenase (FAD) / 4-hydroxyphenylacetate 3-monooxygenase: GMB29_08290.
  3,4-Dihydroxyphenylethyleneglycol <=> 3,4-Dihydroxymandelaldehyde. 3,4-Dihydroxyphenylethyleneglycol + NAD+ <=> 3,4-Dihydroxymandelaldehyde + NADH + H+ (R04880, EC 1.1.1.1). Catalysed by alcohol dehydrogenase: GMB29_09460; S-(hydroxymethyl)glutathione dehydrogenase / alcohol dehydrogenase: GMB29_06400.
